# Propanoate metabolism - Candidatus Xiphinematobacter sp. Idaho Grape
KEGG pathway xii00640
Organism: Candidatus Xiphinematobacter sp. Idaho Grape (Prokaryotes > Bacteria > Verrucomicrobiota > Xiphinematobacter)
Genes are placed on KEGG's reference pathway by orthology. The organism may not use every step.
Class: Metabolism > Carbohydrate metabolism

## Reactions
  Oxaloacetate + Propanoyl-CoA <=> 2-Methylcitrate. 2-Methylcitrate + CoA <=> Propanoyl-CoA + Oxaloacetate + H2O (R00931, EC 2.3.3.5). Catalysed by 2-methylcitrate synthase: citZ (AMD24_00320).
  (Z)-But-2-ene-1,2,3-tricarboxylate <=> (2S,3R)-3-Hydroxybutane-1,2,3-tricarboxylate. (2S,3R)-3-Hydroxybutane-1,2,3-tricarboxylate <=> (Z)-But-2-ene-1,2,3-tricarboxylate + H2O (R04425, EC 4.2.1.99). Catalysed by aconitate hydratase A / 2-methylisocitrate dehydratase: citB (AMD24_00794).
  Enzyme N6-(dihydrolipoyl)lysine => Enzyme N6-(lipoyl)lysine. Enzyme N6-(dihydrolipoyl)lysine + NAD+ <=> Enzyme N6-(lipoyl)lysine + NADH + H+ (R07618, EC 1.8.1.4). Catalysed by dihydrolipoyl dehydrogenase: lpd (AMD24_00120).
  Acetyl-CoA => Malonyl-CoA. ATP + Acetyl-CoA + HCO3- <=> ADP + Orthophosphate + Malonyl-CoA (R00742, EC 6.4.1.2). Catalysed by acetyl-CoA carboxylase, biotin carboxylase subunit: accC (AMD24_00337); acetyl-CoA carboxylase carboxyl transferase subunit alpha: accA (AMD24_00782); acetyl-CoA carboxylase carboxyl transferase subunit beta: accD (AMD24_00809); acetyl-CoA carboxylase biotin carboxyl carrier protein: accB (AMD24_00336).
  Succinate <=> Succinyl-CoA. ATP + Succinate + CoA <=> ADP + Orthophosphate + Succinyl-CoA (R00405, EC 6.2.1.5). Catalysed by succinyl-CoA synthetase alpha subunit: sucD (AMD24_00321); succinyl-CoA synthetase beta subunit: sucC (AMD24_00322).
